3-phenylpropanoate degradation in Azomonas agilis

Class: Aromatic compound metabolism. Proteins placed by automatic annotation (unreviewed entries).

Member: 3-carboxyethylcatechol 2,3-dioxygenase (EC 1.13.11.16). Genes: mhpB (LX59_01530, A0A562IYU5)
  3-(2,3-dihydroxyphenyl)propanoate + O2 = (2Z,4E)-2-hydroxy-6-oxonona-2,4-dienedioate + H(+) [RHEA:23840]
  (2E)-3-(2,3-dihydroxyphenyl)prop-2-enoate + O2 = (2Z,4E,7E)-2-hydroxy-6-oxonona-2,4,7-trienedioate + H(+) [RHEA:25054]
Member: 2-hydroxy-6-oxonona-2,4-dienedioate hydrolase (EC 3.7.1.14). Genes: mhpC (LX59_01527, A0A562IYI3)
  (2Z,4E,7E)-2-hydroxy-6-oxonona-2,4,7-trienedioate + H2O = (2Z)-2-hydroxypenta-2,4-dienoate + fumarate + H(+) [RHEA:34191]
  (2Z,4E)-2-hydroxy-6-oxonona-2,4-dienedioate + H2O = (2Z)-2-hydroxypenta-2,4-dienoate + succinate + H(+) [RHEA:34187]
